HL.SW.v1.0.G009890 targets
Humulus lupulus, PlantRegMap

Method: promoter scan with the factor's binding motif, no further support

Genes with the motif in their promoter (878):
HL.SW.v1.0.G000151, HL.SW.v1.0.G000155, HL.SW.v1.0.G000205, HL.SW.v1.0.G000231, HL.SW.v1.0.G000251, HL.SW.v1.0.G000252, HL.SW.v1.0.G000283, HL.SW.v1.0.G000467, HL.SW.v1.0.G000475, HL.SW.v1.0.G000516, HL.SW.v1.0.G000587, HL.SW.v1.0.G000588, HL.SW.v1.0.G000624, HL.SW.v1.0.G000661, HL.SW.v1.0.G000673, HL.SW.v1.0.G000790, HL.SW.v1.0.G000824, HL.SW.v1.0.G000925, HL.SW.v1.0.G000936, HL.SW.v1.0.G000949, HL.SW.v1.0.G000995, HL.SW.v1.0.G001027, HL.SW.v1.0.G001039, HL.SW.v1.0.G001051, HL.SW.v1.0.G001072,
HL.SW.v1.0.G001128, HL.SW.v1.0.G001172, HL.SW.v1.0.G001202, HL.SW.v1.0.G001254, HL.SW.v1.0.G001300, HL.SW.v1.0.G001327, HL.SW.v1.0.G001479, HL.SW.v1.0.G001490, HL.SW.v1.0.G001598, HL.SW.v1.0.G001608, HL.SW.v1.0.G001653, HL.SW.v1.0.G001715, HL.SW.v1.0.G001797, HL.SW.v1.0.G001846, HL.SW.v1.0.G001847, HL.SW.v1.0.G001850, HL.SW.v1.0.G001870, HL.SW.v1.0.G001888, HL.SW.v1.0.G001905, HL.SW.v1.0.G001995, HL.SW.v1.0.G002052, HL.SW.v1.0.G002060, HL.SW.v1.0.G002066, HL.SW.v1.0.G002185, HL.SW.v1.0.G002193,
HL.SW.v1.0.G002209, HL.SW.v1.0.G002216, HL.SW.v1.0.G002224, HL.SW.v1.0.G002367, HL.SW.v1.0.G002417, HL.SW.v1.0.G002424, HL.SW.v1.0.G002507, HL.SW.v1.0.G002608, HL.SW.v1.0.G002609, HL.SW.v1.0.G002611, HL.SW.v1.0.G002612, HL.SW.v1.0.G002661, HL.SW.v1.0.G002662, HL.SW.v1.0.G002664, HL.SW.v1.0.G002669, HL.SW.v1.0.G002809, HL.SW.v1.0.G002811, HL.SW.v1.0.G002822, HL.SW.v1.0.G002824, HL.SW.v1.0.G002826, HL.SW.v1.0.G002840, HL.SW.v1.0.G002858, HL.SW.v1.0.G002859, HL.SW.v1.0.G003057, HL.SW.v1.0.G003070,
HL.SW.v1.0.G003117, HL.SW.v1.0.G003188, HL.SW.v1.0.G003198, HL.SW.v1.0.G003264, HL.SW.v1.0.G003265, HL.SW.v1.0.G003293, HL.SW.v1.0.G003304, HL.SW.v1.0.G003320, HL.SW.v1.0.G003337, HL.SW.v1.0.G003350, HL.SW.v1.0.G003365, HL.SW.v1.0.G003443, HL.SW.v1.0.G003444, HL.SW.v1.0.G003507, HL.SW.v1.0.G003715, HL.SW.v1.0.G003777, HL.SW.v1.0.G003800, HL.SW.v1.0.G003828, HL.SW.v1.0.G003872, HL.SW.v1.0.G003885, HL.SW.v1.0.G003914, HL.SW.v1.0.G004009, HL.SW.v1.0.G004011, HL.SW.v1.0.G004063, HL.SW.v1.0.G004098,
HL.SW.v1.0.G004127, HL.SW.v1.0.G004236, HL.SW.v1.0.G004252, HL.SW.v1.0.G004364, HL.SW.v1.0.G004407, HL.SW.v1.0.G004447, HL.SW.v1.0.G004492, HL.SW.v1.0.G004493, HL.SW.v1.0.G004571, HL.SW.v1.0.G004588, HL.SW.v1.0.G004589, HL.SW.v1.0.G004627, HL.SW.v1.0.G004661, HL.SW.v1.0.G004684, HL.SW.v1.0.G004708, HL.SW.v1.0.G004722, HL.SW.v1.0.G004757, HL.SW.v1.0.G004785, HL.SW.v1.0.G004796, HL.SW.v1.0.G004804, HL.SW.v1.0.G004879, HL.SW.v1.0.G004998, HL.SW.v1.0.G005018, HL.SW.v1.0.G005052, HL.SW.v1.0.G005167,
HL.SW.v1.0.G005340, HL.SW.v1.0.G005382, HL.SW.v1.0.G005436, HL.SW.v1.0.G005460, HL.SW.v1.0.G005484, HL.SW.v1.0.G005600, HL.SW.v1.0.G005601, HL.SW.v1.0.G005611, HL.SW.v1.0.G005696, HL.SW.v1.0.G005706, HL.SW.v1.0.G005712, HL.SW.v1.0.G005748, HL.SW.v1.0.G005785, HL.SW.v1.0.G005793, HL.SW.v1.0.G005800, HL.SW.v1.0.G005801, HL.SW.v1.0.G005805, HL.SW.v1.0.G006023, HL.SW.v1.0.G006149, HL.SW.v1.0.G006153, HL.SW.v1.0.G006289, HL.SW.v1.0.G006305, HL.SW.v1.0.G006311, HL.SW.v1.0.G006360, HL.SW.v1.0.G006558,
HL.SW.v1.0.G006584, HL.SW.v1.0.G006626, HL.SW.v1.0.G006631, HL.SW.v1.0.G006649, HL.SW.v1.0.G006650, HL.SW.v1.0.G006710, HL.SW.v1.0.G006840, HL.SW.v1.0.G006841, HL.SW.v1.0.G006888, HL.SW.v1.0.G006901, HL.SW.v1.0.G006905, HL.SW.v1.0.G006917, HL.SW.v1.0.G006938, HL.SW.v1.0.G007006, HL.SW.v1.0.G007118, HL.SW.v1.0.G007202, HL.SW.v1.0.G007231, HL.SW.v1.0.G007268, HL.SW.v1.0.G007420, HL.SW.v1.0.G007471, HL.SW.v1.0.G007534, HL.SW.v1.0.G007574, HL.SW.v1.0.G007591, HL.SW.v1.0.G007607, HL.SW.v1.0.G007625,
HL.SW.v1.0.G007708, HL.SW.v1.0.G007738, HL.SW.v1.0.G007740, HL.SW.v1.0.G007877, HL.SW.v1.0.G007941, HL.SW.v1.0.G007958, HL.SW.v1.0.G008009, HL.SW.v1.0.G008015, HL.SW.v1.0.G008055, HL.SW.v1.0.G008088, HL.SW.v1.0.G008098, HL.SW.v1.0.G008237, HL.SW.v1.0.G008238, HL.SW.v1.0.G008240, HL.SW.v1.0.G008283, HL.SW.v1.0.G008285, HL.SW.v1.0.G008316, HL.SW.v1.0.G008376, HL.SW.v1.0.G008378, HL.SW.v1.0.G008400, HL.SW.v1.0.G008401, HL.SW.v1.0.G008402, HL.SW.v1.0.G008405, HL.SW.v1.0.G008420, HL.SW.v1.0.G008436,
HL.SW.v1.0.G008512, HL.SW.v1.0.G008633, HL.SW.v1.0.G008640, HL.SW.v1.0.G008703, HL.SW.v1.0.G008706, HL.SW.v1.0.G008707, HL.SW.v1.0.G008732, HL.SW.v1.0.G008785, HL.SW.v1.0.G008843, HL.SW.v1.0.G008854, HL.SW.v1.0.G008855, HL.SW.v1.0.G008950, HL.SW.v1.0.G008961, HL.SW.v1.0.G008999, HL.SW.v1.0.G009044, HL.SW.v1.0.G009150, HL.SW.v1.0.G009151, HL.SW.v1.0.G009166, HL.SW.v1.0.G009188, HL.SW.v1.0.G009223, HL.SW.v1.0.G009250, HL.SW.v1.0.G009253, HL.SW.v1.0.G009265, HL.SW.v1.0.G009329, HL.SW.v1.0.G009360,
HL.SW.v1.0.G009447, HL.SW.v1.0.G009457, HL.SW.v1.0.G009468, HL.SW.v1.0.G009471, HL.SW.v1.0.G009505, HL.SW.v1.0.G009603, HL.SW.v1.0.G009662, HL.SW.v1.0.G009697, HL.SW.v1.0.G009856, HL.SW.v1.0.G009907, HL.SW.v1.0.G010018, HL.SW.v1.0.G010019, HL.SW.v1.0.G010023, HL.SW.v1.0.G010051, HL.SW.v1.0.G010074, HL.SW.v1.0.G010083, HL.SW.v1.0.G010124, HL.SW.v1.0.G010155, HL.SW.v1.0.G010254, HL.SW.v1.0.G010448, HL.SW.v1.0.G010595, HL.SW.v1.0.G010640, HL.SW.v1.0.G010900, HL.SW.v1.0.G010955, HL.SW.v1.0.G011065,
HL.SW.v1.0.G011069, HL.SW.v1.0.G011090, HL.SW.v1.0.G011145, HL.SW.v1.0.G011220, HL.SW.v1.0.G011225, HL.SW.v1.0.G011237, HL.SW.v1.0.G011247, HL.SW.v1.0.G011270, HL.SW.v1.0.G011339, HL.SW.v1.0.G011398, HL.SW.v1.0.G011445, HL.SW.v1.0.G011473, HL.SW.v1.0.G011485, HL.SW.v1.0.G011493, HL.SW.v1.0.G011556, HL.SW.v1.0.G011629, HL.SW.v1.0.G011726, HL.SW.v1.0.G011808, HL.SW.v1.0.G011838, HL.SW.v1.0.G011869, HL.SW.v1.0.G011890, HL.SW.v1.0.G012019, HL.SW.v1.0.G012031, HL.SW.v1.0.G012053, HL.SW.v1.0.G012084,
HL.SW.v1.0.G012134, HL.SW.v1.0.G012231, HL.SW.v1.0.G012244, HL.SW.v1.0.G012273, HL.SW.v1.0.G012281, HL.SW.v1.0.G012345, HL.SW.v1.0.G012363, HL.SW.v1.0.G012432, HL.SW.v1.0.G012433, HL.SW.v1.0.G012451, HL.SW.v1.0.G012545, HL.SW.v1.0.G012593, HL.SW.v1.0.G012635, HL.SW.v1.0.G012648, HL.SW.v1.0.G012750, HL.SW.v1.0.G012784, HL.SW.v1.0.G012814, HL.SW.v1.0.G012863, HL.SW.v1.0.G012883, HL.SW.v1.0.G012913, HL.SW.v1.0.G012960, HL.SW.v1.0.G013034, HL.SW.v1.0.G013125, HL.SW.v1.0.G013214, HL.SW.v1.0.G013226,
HL.SW.v1.0.G013373, HL.SW.v1.0.G013416, HL.SW.v1.0.G013489, HL.SW.v1.0.G013517, HL.SW.v1.0.G013626, HL.SW.v1.0.G013652, HL.SW.v1.0.G013661, HL.SW.v1.0.G013668, HL.SW.v1.0.G013693, HL.SW.v1.0.G013783, HL.SW.v1.0.G013796, HL.SW.v1.0.G013873, HL.SW.v1.0.G013885, HL.SW.v1.0.G013905, HL.SW.v1.0.G014201, HL.SW.v1.0.G014316, HL.SW.v1.0.G014347, HL.SW.v1.0.G014363, HL.SW.v1.0.G014375, HL.SW.v1.0.G014393, HL.SW.v1.0.G014416, HL.SW.v1.0.G014427, HL.SW.v1.0.G014484, HL.SW.v1.0.G014490, HL.SW.v1.0.G014517,
HL.SW.v1.0.G014560, HL.SW.v1.0.G014629, HL.SW.v1.0.G014670, HL.SW.v1.0.G014745, HL.SW.v1.0.G014746, HL.SW.v1.0.G014810, HL.SW.v1.0.G014827, HL.SW.v1.0.G014862, HL.SW.v1.0.G014864, HL.SW.v1.0.G014908, HL.SW.v1.0.G015014, HL.SW.v1.0.G015079, HL.SW.v1.0.G015088, HL.SW.v1.0.G015134, HL.SW.v1.0.G015155, HL.SW.v1.0.G015164, HL.SW.v1.0.G015274, HL.SW.v1.0.G015307, HL.SW.v1.0.G015358, HL.SW.v1.0.G015483, HL.SW.v1.0.G015516, HL.SW.v1.0.G015616, HL.SW.v1.0.G015731, HL.SW.v1.0.G015752, HL.SW.v1.0.G015790,
HL.SW.v1.0.G015929, HL.SW.v1.0.G015937, HL.SW.v1.0.G015985, HL.SW.v1.0.G016015, HL.SW.v1.0.G016080, HL.SW.v1.0.G016159, HL.SW.v1.0.G016349, HL.SW.v1.0.G016363, HL.SW.v1.0.G016414, HL.SW.v1.0.G016427, HL.SW.v1.0.G016454, HL.SW.v1.0.G016544, HL.SW.v1.0.G016545, HL.SW.v1.0.G016645, HL.SW.v1.0.G016677, HL.SW.v1.0.G016678, HL.SW.v1.0.G016787, HL.SW.v1.0.G016829, HL.SW.v1.0.G016897, HL.SW.v1.0.G016902, HL.SW.v1.0.G016968, HL.SW.v1.0.G016981, HL.SW.v1.0.G017012, HL.SW.v1.0.G017199, HL.SW.v1.0.G017232,
HL.SW.v1.0.G017245, HL.SW.v1.0.G017372, HL.SW.v1.0.G017418, HL.SW.v1.0.G017556, HL.SW.v1.0.G017557, HL.SW.v1.0.G017561, HL.SW.v1.0.G017593, HL.SW.v1.0.G017676, HL.SW.v1.0.G017724, HL.SW.v1.0.G017816, HL.SW.v1.0.G017870, HL.SW.v1.0.G017929, HL.SW.v1.0.G017978, HL.SW.v1.0.G018006, HL.SW.v1.0.G018049, HL.SW.v1.0.G018051, HL.SW.v1.0.G018275, HL.SW.v1.0.G018380, HL.SW.v1.0.G018392, HL.SW.v1.0.G018712, HL.SW.v1.0.G018838, HL.SW.v1.0.G019037, HL.SW.v1.0.G019070, HL.SW.v1.0.G019151, HL.SW.v1.0.G019249,
HL.SW.v1.0.G019252, HL.SW.v1.0.G019355, HL.SW.v1.0.G019490, HL.SW.v1.0.G019611, HL.SW.v1.0.G019715, HL.SW.v1.0.G019749, HL.SW.v1.0.G019784, HL.SW.v1.0.G019848, HL.SW.v1.0.G019905, HL.SW.v1.0.G019930, HL.SW.v1.0.G019951, HL.SW.v1.0.G019963, HL.SW.v1.0.G019996, HL.SW.v1.0.G020040, HL.SW.v1.0.G020050, HL.SW.v1.0.G020102, HL.SW.v1.0.G020184, HL.SW.v1.0.G020215, HL.SW.v1.0.G020257, HL.SW.v1.0.G020278, HL.SW.v1.0.G020279, HL.SW.v1.0.G020301, HL.SW.v1.0.G020337, HL.SW.v1.0.G020410, HL.SW.v1.0.G020411,
HL.SW.v1.0.G020425, HL.SW.v1.0.G020657, HL.SW.v1.0.G021006, HL.SW.v1.0.G021030, HL.SW.v1.0.G021047, HL.SW.v1.0.G021061, HL.SW.v1.0.G021079, HL.SW.v1.0.G021124, HL.SW.v1.0.G021191, HL.SW.v1.0.G021249, HL.SW.v1.0.G021272, HL.SW.v1.0.G021341, HL.SW.v1.0.G021386, HL.SW.v1.0.G021391, HL.SW.v1.0.G021461, HL.SW.v1.0.G021789, HL.SW.v1.0.G021858, HL.SW.v1.0.G021869, HL.SW.v1.0.G021890, HL.SW.v1.0.G021924, HL.SW.v1.0.G021927, HL.SW.v1.0.G021961, HL.SW.v1.0.G022030, HL.SW.v1.0.G022075, HL.SW.v1.0.G022078,
HL.SW.v1.0.G022354, HL.SW.v1.0.G022365, HL.SW.v1.0.G022421, HL.SW.v1.0.G022438, HL.SW.v1.0.G022480, HL.SW.v1.0.G022505, HL.SW.v1.0.G022536, HL.SW.v1.0.G022543, HL.SW.v1.0.G022570, HL.SW.v1.0.G022657, HL.SW.v1.0.G022704, HL.SW.v1.0.G022791, HL.SW.v1.0.G022990, HL.SW.v1.0.G023109, HL.SW.v1.0.G023128, HL.SW.v1.0.G023129, HL.SW.v1.0.G023227, HL.SW.v1.0.G023238, HL.SW.v1.0.G023331, HL.SW.v1.0.G023414, HL.SW.v1.0.G023435, HL.SW.v1.0.G023469, HL.SW.v1.0.G023474, HL.SW.v1.0.G023521, HL.SW.v1.0.G023610,
HL.SW.v1.0.G023673, HL.SW.v1.0.G023850, HL.SW.v1.0.G023853, HL.SW.v1.0.G023894, HL.SW.v1.0.G023920, HL.SW.v1.0.G023936, HL.SW.v1.0.G023950, HL.SW.v1.0.G023966, HL.SW.v1.0.G024027, HL.SW.v1.0.G024104, HL.SW.v1.0.G024215, HL.SW.v1.0.G024357, HL.SW.v1.0.G024484, HL.SW.v1.0.G024498, HL.SW.v1.0.G024531, HL.SW.v1.0.G024534, HL.SW.v1.0.G024653, HL.SW.v1.0.G024689, HL.SW.v1.0.G024764, HL.SW.v1.0.G024861, HL.SW.v1.0.G024932, HL.SW.v1.0.G025019, HL.SW.v1.0.G025074, HL.SW.v1.0.G025089, HL.SW.v1.0.G025146,
HL.SW.v1.0.G025169, HL.SW.v1.0.G025179, HL.SW.v1.0.G025218, HL.SW.v1.0.G025251, HL.SW.v1.0.G025295, HL.SW.v1.0.G025298, HL.SW.v1.0.G025447, HL.SW.v1.0.G025452, HL.SW.v1.0.G025531, HL.SW.v1.0.G025532, HL.SW.v1.0.G025540, HL.SW.v1.0.G025697, HL.SW.v1.0.G025708, HL.SW.v1.0.G025716, HL.SW.v1.0.G025722, HL.SW.v1.0.G025772, HL.SW.v1.0.G025798, HL.SW.v1.0.G025843, HL.SW.v1.0.G025902, HL.SW.v1.0.G025918, HL.SW.v1.0.G025967, HL.SW.v1.0.G026035, HL.SW.v1.0.G026119, HL.SW.v1.0.G026153, HL.SW.v1.0.G026322,
HL.SW.v1.0.G026361, HL.SW.v1.0.G026437, HL.SW.v1.0.G026484, HL.SW.v1.0.G026546, HL.SW.v1.0.G026614, HL.SW.v1.0.G026693, HL.SW.v1.0.G026718, HL.SW.v1.0.G026877, HL.SW.v1.0.G026910, HL.SW.v1.0.G026980, HL.SW.v1.0.G026999, HL.SW.v1.0.G027016, HL.SW.v1.0.G027029, HL.SW.v1.0.G027103, HL.SW.v1.0.G027108, HL.SW.v1.0.G027112, HL.SW.v1.0.G027268, HL.SW.v1.0.G027270, HL.SW.v1.0.G027320, HL.SW.v1.0.G027407, HL.SW.v1.0.G027424, HL.SW.v1.0.G027429, HL.SW.v1.0.G027599, HL.SW.v1.0.G027607, HL.SW.v1.0.G027645,
HL.SW.v1.0.G027736, HL.SW.v1.0.G027768, HL.SW.v1.0.G027802, HL.SW.v1.0.G027842, HL.SW.v1.0.G027859, HL.SW.v1.0.G027903, HL.SW.v1.0.G027905, HL.SW.v1.0.G027906, HL.SW.v1.0.G027907, HL.SW.v1.0.G027934, HL.SW.v1.0.G028020, HL.SW.v1.0.G028042, HL.SW.v1.0.G028044, HL.SW.v1.0.G028111, HL.SW.v1.0.G028113, HL.SW.v1.0.G028165, HL.SW.v1.0.G028312, HL.SW.v1.0.G028455, HL.SW.v1.0.G028473, HL.SW.v1.0.G028587, HL.SW.v1.0.G028595, HL.SW.v1.0.G028683, HL.SW.v1.0.G028743, HL.SW.v1.0.G028771, HL.SW.v1.0.G028820,
HL.SW.v1.0.G029032, HL.SW.v1.0.G029127, HL.SW.v1.0.G029225, HL.SW.v1.0.G029231, HL.SW.v1.0.G029325, HL.SW.v1.0.G029476, HL.SW.v1.0.G029492, HL.SW.v1.0.G029543, HL.SW.v1.0.G029559, HL.SW.v1.0.G029679, HL.SW.v1.0.G029685, HL.SW.v1.0.G029775, HL.SW.v1.0.G029803, HL.SW.v1.0.G030091, HL.SW.v1.0.G030138, HL.SW.v1.0.G030193, HL.SW.v1.0.G030251, HL.SW.v1.0.G030381, HL.SW.v1.0.G030470, HL.SW.v1.0.G030501, HL.SW.v1.0.G030532, HL.SW.v1.0.G030591, HL.SW.v1.0.G030709, HL.SW.v1.0.G030801, HL.SW.v1.0.G030810,
HL.SW.v1.0.G030813, HL.SW.v1.0.G030838, HL.SW.v1.0.G030868, HL.SW.v1.0.G030939, HL.SW.v1.0.G030941, HL.SW.v1.0.G030997, HL.SW.v1.0.G031091, HL.SW.v1.0.G031273, HL.SW.v1.0.G031276, HL.SW.v1.0.G031376, HL.SW.v1.0.G031427, HL.SW.v1.0.G031451, HL.SW.v1.0.G031464, HL.SW.v1.0.G031497, HL.SW.v1.0.G031573, HL.SW.v1.0.G031617, HL.SW.v1.0.G031673, HL.SW.v1.0.G031697, HL.SW.v1.0.G031774, HL.SW.v1.0.G031796, HL.SW.v1.0.G031810, HL.SW.v1.0.G031832, HL.SW.v1.0.G031856, HL.SW.v1.0.G031901, HL.SW.v1.0.G031927,
HL.SW.v1.0.G031939, HL.SW.v1.0.G032084, HL.SW.v1.0.G032135, HL.SW.v1.0.G032212, HL.SW.v1.0.G032226, HL.SW.v1.0.G032301, HL.SW.v1.0.G032317, HL.SW.v1.0.G032327, HL.SW.v1.0.G032328, HL.SW.v1.0.G032357, HL.SW.v1.0.G032359, HL.SW.v1.0.G032396, HL.SW.v1.0.G032417, HL.SW.v1.0.G032491, HL.SW.v1.0.G032522, HL.SW.v1.0.G032578, HL.SW.v1.0.G032645, HL.SW.v1.0.G032668, HL.SW.v1.0.G032764, HL.SW.v1.0.G032932, HL.SW.v1.0.G033170, HL.SW.v1.0.G033241, HL.SW.v1.0.G033341, HL.SW.v1.0.G033360, HL.SW.v1.0.G033535,
HL.SW.v1.0.G033536, HL.SW.v1.0.G033553, HL.SW.v1.0.G033659, HL.SW.v1.0.G033697, HL.SW.v1.0.G033699, HL.SW.v1.0.G033804, HL.SW.v1.0.G033831, HL.SW.v1.0.G033955, HL.SW.v1.0.G033983, HL.SW.v1.0.G033992, HL.SW.v1.0.G034015, HL.SW.v1.0.G034060, HL.SW.v1.0.G034064, HL.SW.v1.0.G034078, HL.SW.v1.0.G034155, HL.SW.v1.0.G034177, HL.SW.v1.0.G034178, HL.SW.v1.0.G034325, HL.SW.v1.0.G034333, HL.SW.v1.0.G034644, HL.SW.v1.0.G034757, HL.SW.v1.0.G034797, HL.SW.v1.0.G034803, HL.SW.v1.0.G034931, HL.SW.v1.0.G034981,
HL.SW.v1.0.G035035, HL.SW.v1.0.G035114, HL.SW.v1.0.G035179, HL.SW.v1.0.G035320, HL.SW.v1.0.G035355, HL.SW.v1.0.G035396, HL.SW.v1.0.G035607, HL.SW.v1.0.G035720, HL.SW.v1.0.G035857, HL.SW.v1.0.G035906, HL.SW.v1.0.G035926, HL.SW.v1.0.G036073, HL.SW.v1.0.G036100, HL.SW.v1.0.G036119, HL.SW.v1.0.G036220, HL.SW.v1.0.G036242, HL.SW.v1.0.G036307, HL.SW.v1.0.G036315, HL.SW.v1.0.G036316, HL.SW.v1.0.G036397, HL.SW.v1.0.G036427, HL.SW.v1.0.G036466, HL.SW.v1.0.G036514, HL.SW.v1.0.G036567, HL.SW.v1.0.G036597,
HL.SW.v1.0.G036653, HL.SW.v1.0.G036684, HL.SW.v1.0.G036730, HL.SW.v1.0.G036755, HL.SW.v1.0.G036765, HL.SW.v1.0.G036874, HL.SW.v1.0.G036910, HL.SW.v1.0.G036986, HL.SW.v1.0.G036990, HL.SW.v1.0.G037017, HL.SW.v1.0.G037084, HL.SW.v1.0.G037090, HL.SW.v1.0.G037241, HL.SW.v1.0.G037242, HL.SW.v1.0.G037262, HL.SW.v1.0.G037300, HL.SW.v1.0.G037301, HL.SW.v1.0.G037417, HL.SW.v1.0.G037469, HL.SW.v1.0.G037472, HL.SW.v1.0.G037515, HL.SW.v1.0.G037576, HL.SW.v1.0.G037583, HL.SW.v1.0.G037641, HL.SW.v1.0.G037654,
HL.SW.v1.0.G037814, HL.SW.v1.0.G037909, HL.SW.v1.0.G037932, HL.SW.v1.0.G037959, HL.SW.v1.0.G038026, HL.SW.v1.0.G038035, HL.SW.v1.0.G038036, HL.SW.v1.0.G038048, HL.SW.v1.0.G038049, HL.SW.v1.0.G038157, HL.SW.v1.0.G038192, HL.SW.v1.0.G038260, HL.SW.v1.0.G038264, HL.SW.v1.0.G038275, HL.SW.v1.0.G038277, HL.SW.v1.0.G038395, HL.SW.v1.0.G038412, HL.SW.v1.0.G038444, HL.SW.v1.0.G038502, HL.SW.v1.0.G038544, HL.SW.v1.0.G038579, HL.SW.v1.0.G038683, HL.SW.v1.0.G038786, HL.SW.v1.0.G038914, HL.SW.v1.0.G038928,
HL.SW.v1.0.G039013, HL.SW.v1.0.G039196, HL.SW.v1.0.G039354, HL.SW.v1.0.G039372, HL.SW.v1.0.G039517, HL.SW.v1.0.G039607, HL.SW.v1.0.G039707, HL.SW.v1.0.G039709, HL.SW.v1.0.G039842, HL.SW.v1.0.G039903, HL.SW.v1.0.G039932, HL.SW.v1.0.G039998, HL.SW.v1.0.G040074, HL.SW.v1.0.G040100, HL.SW.v1.0.G040109, HL.SW.v1.0.G040187, HL.SW.v1.0.G040248, HL.SW.v1.0.G040404, HL.SW.v1.0.G040521, HL.SW.v1.0.G040529, HL.SW.v1.0.G040628, HL.SW.v1.0.G040755, HL.SW.v1.0.G040766, HL.SW.v1.0.G040818, HL.SW.v1.0.G040834,
HL.SW.v1.0.G040870, HL.SW.v1.0.G040884, HL.SW.v1.0.G040912, HL.SW.v1.0.G040930, HL.SW.v1.0.G040982, HL.SW.v1.0.G041042, HL.SW.v1.0.G041044, HL.SW.v1.0.G041045, HL.SW.v1.0.G041049, HL.SW.v1.0.G041056, HL.SW.v1.0.G041113, HL.SW.v1.0.G041125, HL.SW.v1.0.G041250, HL.SW.v1.0.G041287, HL.SW.v1.0.G041340, HL.SW.v1.0.G041420, HL.SW.v1.0.G041584, HL.SW.v1.0.G041692, HL.SW.v1.0.G041727, HL.SW.v1.0.G041861, HL.SW.v1.0.G041866, HL.SW.v1.0.G041991, HL.SW.v1.0.G042111, HL.SW.v1.0.G042190, HL.SW.v1.0.G042191,
HL.SW.v1.0.G042300, HL.SW.v1.0.G042330, HL.SW.v1.0.G042420, HL.SW.v1.0.G042470, HL.SW.v1.0.G042534, HL.SW.v1.0.G042551, HL.SW.v1.0.G042558, HL.SW.v1.0.G042614, HL.SW.v1.0.G042637, HL.SW.v1.0.G042644, HL.SW.v1.0.G042663, HL.SW.v1.0.G042762, HL.SW.v1.0.G042778, HL.SW.v1.0.G042866, HL.SW.v1.0.G043000, HL.SW.v1.0.G043010, HL.SW.v1.0.G043075, HL.SW.v1.0.G043119, HL.SW.v1.0.G043135, HL.SW.v1.0.G043187, HL.SW.v1.0.G043198, HL.SW.v1.0.G043205, HL.SW.v1.0.G043328, HL.SW.v1.0.G043357, HL.SW.v1.0.G043393,
HL.SW.v1.0.G043422, HL.SW.v1.0.G043490, HL.SW.v1.0.G043530, HL.SW.v1.0.G043535, HL.SW.v1.0.G043543, HL.SW.v1.0.G043681, HL.SW.v1.0.G043748, HL.SW.v1.0.G043806, HL.SW.v1.0.G043993, HL.SW.v1.0.G044016, HL.SW.v1.0.G044049, HL.SW.v1.0.G044196, HL.SW.v1.0.G044273, HL.SW.v1.0.G044328, HL.SW.v1.0.G044448, HL.SW.v1.0.G044708, HL.SW.v1.0.G044775, HL.SW.v1.0.G044794, HL.SW.v1.0.G044944, HL.SW.v1.0.G044996, HL.SW.v1.0.G045074, HL.SW.v1.0.G045079, HL.SW.v1.0.G045119, HL.SW.v1.0.G045235, HL.SW.v1.0.G045324,
HL.SW.v1.0.G045340, HL.SW.v1.0.G045391, HL.SW.v1.0.G045559, HL.SW.v1.0.G045573, HL.SW.v1.0.G045616, HL.SW.v1.0.G045698, HL.SW.v1.0.G045724, HL.SW.v1.0.G045746, HL.SW.v1.0.G045846, HL.SW.v1.0.G045860, HL.SW.v1.0.G045919, HL.SW.v1.0.G045928, HL.SW.v1.0.G045968, HL.SW.v1.0.G045993, HL.SW.v1.0.G046053, HL.SW.v1.0.G046176, HL.SW.v1.0.G046263, HL.SW.v1.0.G046275, HL.SW.v1.0.G046319, HL.SW.v1.0.G046379, HL.SW.v1.0.G046413, HL.SW.v1.0.G046440, HL.SW.v1.0.G046441, HL.SW.v1.0.G046442, HL.SW.v1.0.G046464,
HL.SW.v1.0.G046581, HL.SW.v1.0.G046608, HL.SW.v1.0.G046704
